Pathway: Alanine, aspartate and glutamate metabolism - Pygoscelis adeliae (Adelie penguin)
KEGG pathway padl00250
Organism: Pygoscelis adeliae (Adelie penguin) (Eukaryotes > Animals > Birds > other Neoaves)
Derived from the reference map by orthology, which does not show that the pathway is active here.
Only part of this genome's gene assignments is listed here.
Class: Metabolism > Amino acid metabolism

## GABA (gamma-Aminobutyrate) shunt (module M00027, complete in this genome)
1) L-Glutamate => 4-Aminobutanoate. L-Glutamate <=> 4-Aminobutanoate + CO2 (R00261, EC 4.1.1.15). Catalysed by glutamate decarboxylase: GAD1 (103918195), GAD2 (103921209).
2) 4-Aminobutanoate <=> Succinate semialdehyde. 4-Aminobutanoate + 2-Oxoglutarate <=> Succinate semialdehyde + L-Glutamate (R01648, EC 2.6.1.19). Catalysed by 4-aminobutyrate aminotransferase / (S)-3-amino-2-methylpropionate transaminase: ABAT (103917555).
3) Succinate semialdehyde => Succinate. Succinate semialdehyde + NAD+ + H2O <=> Succinate + NADH + H+ (R00713, EC 1.2.1.24). Catalysed by succinate-semialdehyde dehydrogenase: ALDH5A1 (103919106).

## Further reactions
  L-Glutamate <=> Ammonia + 2-Oxoglutarate. L-Glutamate + NAD+ + H2O <=> 2-Oxoglutarate + Ammonia + NADH + H+ (R00243, EC 1.4.1.3). Catalysed by glutamate dehydrogenase (NAD(P)+): 103923961, GLUD1 (103925862).
  L-Glutamate <=> Ammonia + 2-Oxoglutarate. L-Glutamate + NADP+ + H2O <=> 2-Oxoglutarate + Ammonia + NADPH + H+ (R00248, EC 1.4.1.3). Catalysed by glutamate dehydrogenase (NAD(P)+): 103923961, GLUD1.
  L-Glutamate => L-Glutamine. ATP + L-Glutamate + Ammonia <=> ADP + Orthophosphate + L-Glutamine (R00253, EC 6.3.1.2). Catalysed by glutamine synthetase: GLUL (103914023), 103918931.
  L-Glutamine => Ammonia + L-Glutamate. L-Glutamine + H2O <=> L-Glutamate + Ammonia (R00256, EC 3.5.1.2). Catalysed by glutaminase: GLS (103925482).
  Ammonia => Carbamoyl phosphate. 2 ATP + Ammonia + CO2 + H2O <=> 2 ADP + Orthophosphate + Carbamoyl phosphate (R00149, EC 6.3.4.16). Catalysed by carbamoyl-phosphate synthase (ammonia): CPS1 (103921645).
  2-Oxoglutaramate => 2-Oxoglutarate. 2-Oxoglutaramate + H2O <=> 2-Oxoglutarate + Ammonia (R00269, EC 3.5.1.3). Catalysed by omega-amidase: NIT2 (103916937).
  L-Glutamine => D-Glucosamine 6-phosphate. L-Glutamine + D-Fructose 6-phosphate <=> L-Glutamate + D-Glucosamine 6-phosphate (R00768, EC 2.6.1.16). Catalysed by glutamine---fructose-6-phosphate transaminase (isomerizing): GFPT2 (103915833), GFPT1 (103919669).
  L-Glutamine => 5-Phosphoribosylamine. 5-Phosphoribosylamine + Diphosphate + L-Glutamate <=> L-Glutamine + 5-Phospho-alpha-D-ribose 1-diphosphate + H2O (R01072, EC 2.4.2.14). Catalysed by amidophosphoribosyltransferase: PPAT (103926343).
  (S)-1-Pyrroline-5-carboxylate <=> L-Glutamate. (S)-1-Pyrroline-5-carboxylate + NAD+ + 2 H2O <=> L-Glutamate + NADH + H+ (R00707, EC 1.2.1.88). Catalysed by 1-pyrroline-5-carboxylate dehydrogenase: ALDH4A1 (103918014).
  (S)-1-Pyrroline-5-carboxylate <=> L-Glutamate. (S)-1-Pyrroline-5-carboxylate + NADP+ + 2 H2O <=> L-Glutamate + NADPH + H+ (R00708, EC 1.2.1.88). Catalysed by 1-pyrroline-5-carboxylate dehydrogenase: ALDH4A1.
  Citrate => beta-Citryl-L-glutamate. ATP + Citrate + L-Glutamate <=> ADP + Orthophosphate + beta-Citryl-L-glutamate (R10677, EC 6.3.1.17). Catalysed by beta-citrylglutamate/N-acetylaspartylglutamate synthase: RIMKLB (103915115).
  L-Alanine <=> Pyruvate. L-Alanine + 2-Oxoglutarate <=> Pyruvate + L-Glutamate (R00258, EC 2.6.1.2). Catalysed by alanine transaminase: GPT2 (103913751).
  L-Alanine => Pyruvate. L-Alanine + Glyoxylate <=> Pyruvate + Glycine (R00369, EC 2.6.1.44). Catalysed by alanine-glyoxylate transaminase / (R)-3-amino-2-methylpropionate-pyruvate transaminase: AGXT2 (103912227); alanine-glyoxylate transaminase / serine-glyoxylate transaminase / serine-pyruvate transaminase: AGXT (103916221).
  2-Oxosuccinamate => Oxaloacetate. 2-Oxosuccinamate + H2O <=> Oxaloacetate + Ammonia (R00348, EC 3.5.1.3). Catalysed by omega-amidase: NIT2.
  L-Aspartate <=> Oxaloacetate. L-Aspartate + 2-Oxoglutarate <=> Oxaloacetate + L-Glutamate (R00355, EC 2.6.1.1). Catalysed by aspartate aminotransferase, cytoplasmic: GOT1 (103916342); aspartate aminotransferase, mitochondrial: GOT2 (103922256).
  L-Aspartate => Oxaloacetate. L-Aspartate + H2O + Oxygen <=> Oxaloacetate + Ammonia + Hydrogen peroxide (R00357, EC 1.4.3.2). Catalysed by L-amino-acid oxidase: IL4I1 (103922928).
  D-Aspartate => Oxaloacetate. D-Aspartate + H2O + Oxygen <=> Oxaloacetate + Ammonia + Hydrogen peroxide (R00359, EC 1.4.3.1). Catalysed by D-aspartate oxidase: DDO (103918974).
  L-Asparagine => L-Aspartate. L-Asparagine + H2O <=> L-Aspartate + Ammonia (R00485, EC 3.5.1.1). Catalysed by L-asparaginase / beta-aspartyl-peptidase: ASRGL1 (103924604).
  L-Aspartate => N-Acetyl-L-aspartate. Acetyl-CoA + L-Aspartate <=> CoA + N-Acetyl-L-aspartate (R00487, EC 2.3.1.17). Catalysed by aspartate N-acetyltransferase: ASPNAT (103920988).
  N-Acetyl-L-aspartate => L-Aspartate. N-Acetyl-L-aspartate + H2O <=> Acetate + L-Aspartate (R00488, EC 3.5.1.15). Catalysed by aspartoacylase: ASPA (103920790).
  L-Aspartate <=> L-Asparagine. ATP + L-Aspartate + L-Glutamine + H2O <=> AMP + Diphosphate + L-Asparagine + L-Glutamate (R00578, EC 6.3.5.4). Catalysed by asparagine synthase (glutamine-hydrolysing): ASNS (103922366).
  L-Aspartate => N6-(1,2-Dicarboxyethyl)-AMP. GTP + IMP + L-Aspartate <=> GDP + Orthophosphate + N6-(1,2-Dicarboxyethyl)-AMP (R01135, EC 6.3.4.4). Catalysed by adenylosuccinate synthase: ADSS2 (103914593), ADSS1 (103920547).
  N6-(1,2-Dicarboxyethyl)-AMP => Fumarate. N6-(1,2-Dicarboxyethyl)-AMP <=> Fumarate + AMP (R01083, EC 4.3.2.2). Catalysed by adenylosuccinate lyase: ADSL (103915708).
  L-Aspartate => N-(L-Arginino)succinate. ATP + L-Citrulline + L-Aspartate <=> AMP + Diphosphate + N-(L-Arginino)succinate (R01954, EC 6.3.4.5). Catalysed by argininosuccinate synthase: ASS1 (103915371).
  N-Acetyl-L-aspartate => N-Acetylaspartylglutamate. ATP + N-Acetyl-L-aspartate + L-Glutamate <=> ADP + Orthophosphate + N-Acetylaspartylglutamate (R10678, EC 6.3.2.41). Catalysed by beta-citrylglutamate/N-acetylaspartylglutamate synthase: RIMKLB.
  N-Acetylaspartylglutamate => N-Acetyl-L-aspartate. N-Acetylaspartylglutamate + H2O <=> N-Acetyl-L-aspartate + L-Glutamate (R10687, EC 3.4.17.21). Catalysed by glutamate carboxypeptidase II (folate hydrolase 1): 103926056.
  N-Acetylaspartylglutamylglutamate => N-Acetylaspartylglutamate. N-Acetylaspartylglutamylglutamate + H2O <=> N-Acetylaspartylglutamate + L-Glutamate (R10688, EC 3.4.17.21). Catalysed by glutamate carboxypeptidase II (folate hydrolase 1): 103926056.

## Modules complete in this genome
  GABA (gamma-Aminobutyrate) shunt (M00027)
